A KEGG organism pathway
Organism: Hydrogenophaga sp. SNF1 (Prokaryotes > Bacteria > Betaproteobacteria > Hydrogenophaga)
Derived from the reference map by orthology, which does not show that the pathway is active here.

Reaction sequence 1 (genes listed for only part of it)
1. L-Glutamate => 4-Aminobutanoate. Reaction R00261. No gene is listed for this step.
2. 4-Aminobutanoate <=> Succinate semialdehyde. 4-Aminobutanoate + 2-Oxoglutarate <=> Succinate semialdehyde + L-Glutamate (R01648, EC 2.6.1.19). Catalysed by 4-aminobutyrate aminotransferase: gabT (SOM08_00605).
3. Succinate semialdehyde => Succinate. Succinate semialdehyde + NAD+ + H2O <=> Succinate + NADH + H+ (R00713, EC 1.2.1.16). Catalysed by succinate-semialdehyde dehydrogenase / glutarate-semialdehyde dehydrogenase: SOM08_08985, SOM08_19940, SOM08_20315. Alternatively: Succinate semialdehyde + NADP+ + H2O <=> Succinate + NADPH + H+ (R00714, EC 1.2.1.16, 1.2.1.79). Catalysed by succinate-semialdehyde dehydrogenase / glutarate-semialdehyde dehydrogenase: SOM08_08985, SOM08_19940, SOM08_20315.

Further reactions
* L-Glutamate <=> Ammonia + 2-Oxoglutarate. L-Glutamate + NAD+ + H2O <=> 2-Oxoglutarate + Ammonia + NADH + H+ (R00243, EC 1.4.1.3). Catalysed by glutamate dehydrogenase (NAD(P)+): SOM08_15375.
* L-Glutamate <=> Ammonia + 2-Oxoglutarate. L-Glutamate + NADP+ + H2O <=> 2-Oxoglutarate + Ammonia + NADPH + H+ (R00248, EC 1.4.1.13, 1.4.1.3, 1.4.1.4). Catalysed by glutamate dehydrogenase (NAD(P)+): SOM08_15375; glutamate dehydrogenase (NADP+): gdhA (SOM08_01955); glutamate synthase (NADPH) large chain: SOM08_04425; glutamate synthase (NADPH) small chain: SOM08_04430.
* L-Glutamine + 2-Oxoglutarate => L-Glutamate. 2 L-Glutamate + NADP+ <=> L-Glutamine + 2-Oxoglutarate + NADPH + H+ (R00114, EC 1.4.1.13). Catalysed by glutamate synthase (NADPH) large chain: SOM08_04425; glutamate synthase (NADPH) small chain: SOM08_04430.
* L-Glutamate => L-Glutamine. ATP + L-Glutamate + Ammonia <=> ADP + Orthophosphate + L-Glutamine (R00253, EC 6.3.1.2). Catalysed by glutamine synthetase: SOM08_00570, SOM08_00610, glnA (SOM08_08305), SOM08_12365, SOM08_15155, SOM08_19645.
* L-Glutamine => Ammonia + L-Glutamate. L-Glutamine + H2O <=> L-Glutamate + Ammonia (R00256, EC 6.3.5.5). Catalysed by carbamoyl-phosphate synthase large subunit: carB (SOM08_13185); carbamoyl-phosphate synthase small subunit: carA (SOM08_13175).
* L-Glutamine => Carbamoyl phosphate. 2 ATP + L-Glutamine + HCO3- + H2O <=> 2 ADP + Orthophosphate + L-Glutamate + Carbamoyl phosphate (R00575, EC 6.3.5.5). Catalysed by carbamoyl-phosphate synthase large subunit: carB; carbamoyl-phosphate synthase small subunit: carA.
* L-Glutamine => D-Glucosamine 6-phosphate. L-Glutamine + D-Fructose 6-phosphate <=> L-Glutamate + D-Glucosamine 6-phosphate (R00768, EC 2.6.1.16). Catalysed by glutamine---fructose-6-phosphate transaminase (isomerizing): glmS (SOM08_02770).
* L-Glutamine => 5-Phosphoribosylamine. 5-Phosphoribosylamine + Diphosphate + L-Glutamate <=> L-Glutamine + 5-Phospho-alpha-D-ribose 1-diphosphate + H2O (R01072, EC 2.4.2.14). Catalysed by amidophosphoribosyltransferase: purF (SOM08_05990).
* (S)-1-Pyrroline-5-carboxylate <=> L-Glutamate. (S)-1-Pyrroline-5-carboxylate + NAD+ + 2 H2O <=> L-Glutamate + NADH + H+ (R00707, EC 1.2.1.88). Catalysed by 1-pyrroline-5-carboxylate dehydrogenase: SOM08_17900; RHH-type transcriptional regulator, proline utilization regulon repressor / proline dehydrogenase / delta 1-pyrroline-5-carboxylate dehydrogenase: SOM08_19655.
* (S)-1-Pyrroline-5-carboxylate <=> L-Glutamate. (S)-1-Pyrroline-5-carboxylate + NADP+ + 2 H2O <=> L-Glutamate + NADPH + H+ (R00708, EC 1.2.1.88). Catalysed by 1-pyrroline-5-carboxylate dehydrogenase: SOM08_17900; RHH-type transcriptional regulator, proline utilization regulon repressor / proline dehydrogenase / delta 1-pyrroline-5-carboxylate dehydrogenase: SOM08_19655.
* L-Alanine <=> Pyruvate. L-Alanine + 2-Oxoglutarate <=> Pyruvate + L-Glutamate (R00258, EC 2.6.1.2). Catalysed by alanine-synthesizing transaminase: SOM08_10540.
* L-Aspartate => Oxaloacetate. L-Aspartate + H2O + Oxygen <=> Oxaloacetate + Ammonia + Hydrogen peroxide (R00357, EC 1.4.3.16). Catalysed by L-aspartate oxidase: nadB (SOM08_17495).
* L-Asparagine => L-Aspartate. L-Asparagine + H2O <=> L-Aspartate + Ammonia (R00485, EC 3.5.1.1). Catalysed by L-asparaginase: SOM08_13815.
* L-Aspartate <=> L-Asparagine. ATP + L-Aspartate + L-Glutamine + H2O <=> AMP + Diphosphate + L-Asparagine + L-Glutamate (R00578, EC 6.3.5.4). Catalysed by asparagine synthase (glutamine-hydrolysing): asnB (SOM08_01355), asnB (SOM08_05510), SOM08_11910, SOM08_19225.
* L-Aspartate => N6-(1,2-Dicarboxyethyl)-AMP. GTP + IMP + L-Aspartate <=> GDP + Orthophosphate + N6-(1,2-Dicarboxyethyl)-AMP (R01135, EC 6.3.4.4). Catalysed by adenylosuccinate synthase: SOM08_13465.
* N6-(1,2-Dicarboxyethyl)-AMP => Fumarate. N6-(1,2-Dicarboxyethyl)-AMP <=> Fumarate + AMP (R01083, EC 4.3.2.2). Catalysed by adenylosuccinate lyase: purB (SOM08_22110).
* L-Aspartate => N-Carbamoyl-L-aspartate. Carbamoyl phosphate + L-Aspartate <=> Orthophosphate + N-Carbamoyl-L-aspartate (R01397, EC 2.1.3.2). Catalysed by aspartate carbamoyltransferase catalytic subunit: SOM08_17110.
* L-Aspartate => N-(L-Arginino)succinate. ATP + L-Citrulline + L-Aspartate <=> AMP + Diphosphate + N-(L-Arginino)succinate (R01954, EC 6.3.4.5). Catalysed by argininosuccinate synthase: argG (SOM08_05960).
* N-(L-Arginino)succinate => Fumarate. N-(L-Arginino)succinate <=> Fumarate + L-Arginine (R01086, EC 4.3.2.1). Catalysed by argininosuccinate lyase: argH (SOM08_16750).

Compounds on the reference map, across all species
Ammonia; Pyruvate; L-Glutamate; 2-Oxoglutarate; Oxaloacetate; L-Alanine; Succinate; L-Aspartate; L-Glutamine; Fumarate; L-Asparagine; Citrate; Carbamoyl phosphate; Succinate semialdehyde; 4-Aminobutanoate; D-Glucosamine 6-phosphate; D-Aspartate; N-Carbamoyl-L-aspartate; 2-Oxoglutaramate; N-Acetyl-L-aspartate; 2-Oxosuccinamate; 5-Phosphoribosylamine; N-(L-Arginino)succinate; N6-(1,2-Dicarboxyethyl)-AMP; (S)-1-Pyrroline-5-carboxylate; N-Acetylaspartylglutamate; beta-Citryl-L-glutamate; N-Acetylaspartylglutamylglutamate

The pathway described above: Alanine, aspartate and glutamate metabolism - Hydrogenophaga sp. SNF1
KEGG pathway hydr00250
Class: Metabolism > Amino acid metabolism

Related pathways
* Glycolysis / Gluconeogenesis; Citrate cycle (TCA cycle); Arginine biosynthesis; Purine metabolism; Pyrimidine metabolism; Glycine, serine and threonine metabolism; Monobactam biosynthesis; Lysine biosynthesis; Arginine and proline metabolism; Histidine metabolism; beta-Alanine metabolism; Cyanoamino acid metabolism; D-Amino acid metabolism; Glutathione metabolism; Amino sugar and nucleotide sugar metabolism; Pyruvate metabolism; Glyoxylate and dicarboxylate metabolism; Butanoate metabolism; C5-Branched dibasic acid metabolism; Nicotinate and nicotinamide metabolism; Pantothenate and CoA biosynthesis; Porphyrin metabolism; Nitrogen metabolism
